# Virion - Lassa virus and SFTS virus - Platalea leucorodia (Eurasian spoonbill)
KEGG pathway plec03273
Organism: Platalea leucorodia (Eurasian spoonbill) (Eukaryotes > Animals > Birds > Pelecaniformes)
Projected from a reference pathway through KEGG orthologs, so not all of it need apply to this organism.
Only part of this genome's gene assignments is listed here.
Class: Genetic Information Processing > Information processing in viruses

Genes:
* TFRC (309594501): transferrin receptor [K06503]
* LAMP1 (309587143): lysosomal-associated membrane protein 1/2 [K06528]
* LAMP2 (309595945): lysosomal-associated membrane protein 1/2 [K06528]
* LOC309601230 (309601230): C-type lectin domain family 4 member L/M [K06563]
